# Teichoic acid biosynthesis - Brevundimonas albigilva
KEGG pathway balb00552
Organism: Brevundimonas albigilva (Prokaryotes > Bacteria > Alphaproteobacteria > Brevundimonas)
The steps and any description are KEGG's general ones. This genome's genes are matched to them by orthology.
Class: Metabolism > Glycan biosynthesis and metabolism

Reactions
di-trans,poly-cis-Undecaprenyl diphosphate => di-trans,poly-cis-Undecaprenyl phosphate. di-trans,poly-cis-Undecaprenyl diphosphate + H2O <=> di-trans,poly-cis-Undecaprenyl phosphate + Orthophosphate (R05627, EC 3.6.1.27). Catalysed by undecaprenyl-diphosphatase: M8231_00590.
